Organism: Pseudaminobacter salicylatoxidans. Proteins placed by automatic annotation (unreviewed entries).

Sub-pathway: L-leucine from 3-methyl-2-oxobutanoate
Step 1 of 4: 2-isopropylmalate synthase (EC 2.3.3.13). Genes: leuA (C7441_1086, A0A316C1K8)
  3-methyl-2-oxobutanoate + acetyl-CoA + H2O = (2S)-2-isopropylmalate + CoA + H(+) [RHEA:21524]
Step 2 of 4: 3-isopropylmalate dehydratase (EC 4.2.1.33). Genes: leuD (C7441_1139, A0A316BZ03), leuC (C7441_11336, A0A316C3L9)
  (2R,3S)-3-isopropylmalate = (2S)-2-isopropylmalate [RHEA:32287]
Step 3 of 4: 3-isopropylmalate dehydrogenase (EC 1.1.1.85). Genes: leuB (C7441_11315, A0A316C3K1)
  (2R,3S)-3-isopropylmalate + NAD(+) = 4-methyl-2-oxopentanoate + CO2 + NADH [RHEA:32271]
Step 4 of 4: branched-chain-amino-acid transaminase (EC 2.6.1.42). Genes: ilvE (C7441_12049, A0A316BQZ5), C7441_110136 (A0A316C0T5)
  L-leucine + 2-oxoglutarate = 4-methyl-2-oxopentanoate + L-glutamate [RHEA:18321]
  L-valine + 2-oxoglutarate = 3-methyl-2-oxobutanoate + L-glutamate [RHEA:24813]
  L-isoleucine + 2-oxoglutarate = (S)-3-methyl-2-oxopentanoate + L-glutamate [RHEA:24801]

Pathway: L-leucine biosynthesis (amino-acid biosynthesis) in Pseudaminobacter salicylatoxidans.
